A KEGG organism pathway
Organism: Agromyces endophyticus (Prokaryotes > Bacteria > Actinomycetota > Agromyces)
The steps and any description are KEGG's general ones. This genome's genes are matched to them by orthology.
Only part of this genome's gene assignments is listed here.

Reactions
- L-Asparaginyl-tRNA(Asn) => L-Aspartyl-tRNA(Asn). L-Asparaginyl-tRNA(Asn) + L-Glutamate + Orthophosphate + ADP <=> L-Aspartyl-tRNA(Asn) + L-Glutamine + ATP + H2O (R04212, EC 6.3.5.6). Catalysed by aspartyl-tRNA(Asn)/glutamyl-tRNA(Gln) amidotransferase subunit B: gatB (MUN74_16845).
- Glutaminyl-tRNA => L-Glutamyl-tRNA(Gln). Glutaminyl-tRNA + L-Glutamate + Orthophosphate + ADP <=> L-Glutamyl-tRNA(Gln) + L-Glutamine + ATP + H2O (R03905, EC 6.3.5.7). Catalysed by aspartyl-tRNA(Asn)/glutamyl-tRNA(Gln) amidotransferase subunit B: gatB.
- L-Glutamate => L-Glutamyl-tRNA(Glu). tRNA(Glu) + L-Glutamate + ATP <=> L-Glutamyl-tRNA(Glu) + Diphosphate + AMP (R05578, EC 6.1.1.17). Catalysed by glutamyl-tRNA synthetase: gltX (MUN74_16105).

The pathway described above: Aminoacyl-tRNA biosynthesis - Agromyces endophyticus
KEGG pathway aeg00970
Class: Genetic Information Processing > Translation
